Peptidoglycan degradation in Pectobacterium parmentieri

Class: Cell wall degradation. Proteins placed by automatic annotation (unreviewed entries).

Member. Genes: mpaA (W5S_2572, A0A0H3I4Y3)
  L-alanyl-gamma-D-glutamyl-meso-2,6-diaminopimelate + H2O = L-alanyl-D-glutamate + meso-2,6-diaminopimelate [RHEA:28398]
